Arginine and proline metabolism in Bifidobacterium longum subsp infantis BT1
Subsystem of AGORA2 Bifidobacterium longum subsp infantis BT1, a genome-scale metabolic model of Bifidobacterium longum subsp infantis BT1, version 2.01. It holds 13 reactions and 20 genes.

1. 5-deoxyadenosine nuclosidase (5DOAN)
   5-Deoxyadenosine + H2O → 5-deoxyribose + Adenine  (cytosol)

2. acetylornithine transaminase (ACOTA), EC 2.6.1.11
   N(2)-acetyl-L-ornithine + 2-Oxoglutarate ⇌ 2-acetamido-5-oxopentanoate + L-glutamate  (cytosol)
   Genes: Bifidobacterium_longum_subsp_infantis_BT1__.RAST.CDS.2294

3. glutamate 5-kinase (GLU5K), EC 2.7.2.11
   ATP + L-glutamate → ADP + L-Glutamate 5-phosphate  (cytosol)
   Genes: Bifidobacterium_longum_subsp_infantis_BT1__.RAST.CDS.415

4. Glutamate-5-semialdehyde dehydrogenase, reversible (G5SDr), EC 1.2.1.41
   L-Glutamate 5-phosphate + H+ + NADPH ⇌ L-Glutamate 5-semialdehyde + NADP+ + phosphate  (cytosol)
   Genes: Bifidobacterium_longum_subsp_infantis_BT1__.RAST.CDS.2265

5. ornithine transacetylase (ORNTAC), EC 2.3.1.35
   N(2)-acetyl-L-ornithine + L-glutamate ⇌ N-acetyl-L-glutamate(2-) + Ornithine  (cytosol)
   Genes: Bifidobacterium_longum_subsp_infantis_BT1__.RAST.CDS.2296

6. acetylglutamate kinase (ACGK), EC 2.7.2.8
   N-acetyl-L-glutamate(2-) + ATP → N-acetyl-L-gamma-glutamyl phosphate(3-) + ADP  (cytosol)
   Genes: Bifidobacterium_longum_subsp_infantis_BT1__.RAST.CDS.2295

7. Adenosylmethionine Decarboxylase (ADMDC), EC 4.1.1.50
   S-Adenosyl-L-methionine + H+ → S-Adenosylmethioninamine + CO2  (cytosol)

8. allophanate hydrolase (ALPHNH), EC 3.5.1.54
   Allophanate + H2O + 3 H+ → 2 CO2 + 2 Ammonium  (cytosol)
   Genes: Bifidobacterium_longum_subsp_infantis_BT1__.RAST.CDS.61 and Bifidobacterium_longum_subsp_infantis_BT1__.RAST.CDS.61

9. L-Erythro-4-Hydroxyglutamate:2-Oxoglutarate Aminotransferase (EHGLAT), EC 2.6.1.1
   2-Oxoglutarate + erythro-4-hydroxy-L-glutamate(1-) → 4-hydroxy-2-oxoglutarate(2-) + L-glutamate  (cytosol)
   Genes: Bifidobacterium_longum_subsp_infantis_BT1__.RAST.CDS.414 or Bifidobacterium_longum_subsp_infantis_BT1__.RAST.CDS.1485 or Bifidobacterium_longum_subsp_infantis_BT1__.RAST.CDS.76 or Bifidobacterium_longum_subsp_infantis_BT1__.RAST.CDS.1966 or Bifidobacterium_longum_subsp_infantis_BT1__.RAST.CDS.2354

10. methylthioadenosine nucleosidase (MTAN), EC 3.2.2.16
   5-Methylthioadenosine + H2O → 5-Methylthio-D-ribose + Adenine  (cytosol)
   Genes: Bifidobacterium_longum_subsp_infantis_BT1__.RAST.CDS.1025 and Bifidobacterium_longum_subsp_infantis_BT1__.RAST.CDS.1025

11. L-ProlineNADP+ 5-oxidoreductase (P5CRyr), EC 1.5.1.2
   NADP+ + L-proline ⇌ 1-Pyrroline-5-carboxylate + 2 H+ + NADPH  (cytosol)
   Genes: Bifidobacterium_longum_subsp_infantis_BT1__.RAST.CDS.2143 or Bifidobacterium_longum_subsp_infantis_BT1__.RAST.CDS.1459

12. L-ProlineNAD+ 5-Oxidoreductase (PRO1x), EC 1.5.1.2, 1.5.99.8
   NAD+ + L-proline → 1-Pyrroline-5-carboxylate + 2 H+ + NADH  (cytosol)
   Genes: Bifidobacterium_longum_subsp_infantis_BT1__.RAST.CDS.1459 or Bifidobacterium_longum_subsp_infantis_BT1__.RAST.CDS.2143

13. urease (UREA), EC 3.5.1.5
   H2O + 2 H+ + Urea → CO2 + 2 Ammonium  (cytosol)
   Genes: (Bifidobacterium_longum_subsp_infantis_BT1__.RAST.CDS.741 and Bifidobacterium_longum_subsp_infantis_BT1__.RAST.CDS.741 and Bifidobacterium_longum_subsp_infantis_BT1__.RAST.CDS.742) or (Bifidobacterium_longum_subsp_infantis_BT1__.RAST.CDS.744 and Bifidobacterium_longum_subsp_infantis_BT1__.RAST.CDS.743 and Bifidobacterium_longum_subsp_infantis_BT1__.RAST.CDS.746 and Bifidobacterium_longum_subsp_infantis_BT1__.RAST.CDS.745)